L-arginine degradation via AST pathway in Qipengyuania soli

Class: Amino-acid degradation. Proteins placed by automatic annotation (unreviewed entries).

Sub-pathway: L-glutamate and succinate from L-arginine
Step 2 of 5: N-succinylarginine dihydrolase (EC 3.5.3.23). Genes: astB (IRL76_08755, A0A7S8ISD1)
  N(2)-succinyl-L-arginine + 2 H2O + 2 H(+) = N(2)-succinyl-L-ornithine + 2 NH4(+) + CO2 [RHEA:19533]
